Pathway: Glutathione metabolism - Campylobacter lari RM2100
KEGG pathway cla00480
Organism: Campylobacter lari RM2100 (Prokaryotes > Bacteria > Campylobacterota > Campylobacter)
Projected from a reference pathway through KEGG orthologs, so not all of it need apply to this organism.
Class: Metabolism > Metabolism of other amino acids

[Reactions]
- Cys-Gly => Glycine + L-Cysteine. Cys-Gly + H2O <=> L-Cysteine + Glycine (R00899, EC 3.4.11.1, 3.4.13.-). Catalysed by leucyl aminopeptidase: CLA_0678; dipeptidase D: CLA_0562.
- R-S-Cysteinylglycine => S-Substituted L-cysteine + Glycine. R-S-Cysteinylglycine + H2O <=> S-Substituted L-cysteine + Glycine (R04951, EC 3.4.11.1, 3.4.13.-). Catalysed by leucyl aminopeptidase: CLA_0678; dipeptidase D: CLA_0562.
